Organism: Serinibacter salmoneus. Proteins placed by automatic annotation (unreviewed entries).

Sub-pathway: iminoaspartate from L-aspartate (oxidase route)
Step 1 of 1: L-aspartate oxidase (EC 1.4.3.16). Genes: ATL40_0770 (A0A2A9CXT1)
  L-aspartate + O2 = iminosuccinate + H2O2 [RHEA:25876]

Sub-pathway: nicotinate D-ribonucleotide from nicotinate
Step 1 of 1: nicotinate phosphoribosyltransferase (EC 6.3.4.21). Genes: ATL40_1584 (A0A2A9D0U0)
  5-phospho-alpha-D-ribose 1-diphosphate + nicotinate + ATP + H2O = nicotinate beta-D-ribonucleotide + ADP + phosphate + diphosphate [RHEA:36163]

Sub-pathway: quinolinate from iminoaspartate
Step 1 of 1: quinolinate synthase (EC 2.5.1.72). Genes: nadA (ATL40_0769, A0A2A9CZU0)
  iminosuccinate + dihydroxyacetone phosphate = quinolinate + phosphate + 2 H2O + H(+) [RHEA:25888]

Sub-pathway: nicotinate D-ribonucleotide from quinolinate
Step 1 of 1: nicotinate-nucleotide diphosphorylase (carboxylating) (EC 2.4.2.19). Genes: ATL40_0771 (A0A2A9CXQ7)
  nicotinate beta-D-ribonucleotide + CO2 + diphosphate = quinolinate + 5-phospho-alpha-D-ribose 1-diphosphate + 2 H(+) [RHEA:12733]

Sub-pathway: deamido-NAD(+) from nicotinate D-ribonucleotide
Step 1 of 1: nicotinate-nucleotide adenylyltransferase (EC 2.7.7.18). Genes: nadD (ATL40_1689, A0A2A9D1G9)
  nicotinate beta-D-ribonucleotide + ATP + H(+) = deamido-NAD(+) + diphosphate [RHEA:22860]

Sub-pathway: NAD(+) from deamido-NAD(+) (L-Gln route)
Step 1 of 1: NAD(+) synthase (glutamine-hydrolyzing) (EC 6.3.5.1). Genes: nadE (ATL40_0275, A0A2A9CYH8)
  deamido-NAD(+) + L-glutamine + ATP + H2O = L-glutamate + AMP + diphosphate + NAD(+) + H(+) [RHEA:24384]

Pathway: NAD(+) biosynthesis (cofactor biosynthesis) in Serinibacter salmoneus.
